Pathway: Fatty acid elongation - Quillaja saponaria (soapbark tree)
KEGG pathway qsa00062
Organism: Quillaja saponaria (soapbark tree) (Eukaryotes > Plants > Eudicots > Quillaja family)
The steps and any description are KEGG's general ones. This genome's genes are matched to them by orthology.
Class: Metabolism > Lipid metabolism

[Reactions]
- trans-2,3-Dehydroacyl-CoA => Acyl-CoA. Acyl-CoA + NADP+ <=> trans-2,3-Dehydroacyl-CoA + NADPH + H+ (R07162, EC 1.3.1.38). Catalysed by mitochondrial enoyl-[acyl-carrier protein] reductase / trans-2-enoyl-CoA reductase: O6P43_028314.
- trans-Hex-2-enoyl-CoA => Hexanoyl-CoA. trans-Hex-2-enoyl-CoA + NADPH + H+ <=> Hexanoyl-CoA + NADP+ (R06985, EC 1.3.1.38). Catalysed by mitochondrial enoyl-[acyl-carrier protein] reductase / trans-2-enoyl-CoA reductase: O6P43_028314.
- trans-Oct-2-enoyl-CoA => Octanoyl-CoA. Octanoyl-CoA + NADP+ <=> trans-Oct-2-enoyl-CoA + NADPH + H+ (R03776, EC 1.3.1.38). Catalysed by mitochondrial enoyl-[acyl-carrier protein] reductase / trans-2-enoyl-CoA reductase: O6P43_028314.
- trans-Dec-2-enoyl-CoA => Decanoyl-CoA. Decanoyl-CoA + NADP+ <=> trans-Dec-2-enoyl-CoA + NADPH + H+ (R04753, EC 1.3.1.38). Catalysed by mitochondrial enoyl-[acyl-carrier protein] reductase / trans-2-enoyl-CoA reductase: O6P43_028314.
- 2-trans-Dodecenoyl-CoA => Lauroyl-CoA. Lauroyl-CoA + NADP+ <=> 2-trans-Dodecenoyl-CoA + NADPH + H+ (R03856, EC 1.3.1.38). Catalysed by mitochondrial enoyl-[acyl-carrier protein] reductase / trans-2-enoyl-CoA reductase: O6P43_028314.
- trans-Tetradec-2-enoyl-CoA => Tetradecanoyl-CoA. Tetradecanoyl-CoA + NADP+ <=> trans-Tetradec-2-enoyl-CoA + NADPH + H+ (R03989, EC 1.3.1.38). Catalysed by mitochondrial enoyl-[acyl-carrier protein] reductase / trans-2-enoyl-CoA reductase: O6P43_028314.
- trans-Hexadec-2-enoyl-CoA => Palmitoyl-CoA. Palmitoyl-CoA + NADP+ <=> trans-Hexadec-2-enoyl-CoA + NADPH + H+ (R01278, EC 1.3.1.38). Catalysed by mitochondrial enoyl-[acyl-carrier protein] reductase / trans-2-enoyl-CoA reductase: O6P43_028314.
- Palmitoyl-CoA => Hexadecanoic acid. Palmitoyl-CoA + H2O <=> CoA + Hexadecanoic acid (R01274, EC 3.1.2.2, 3.1.2.22). Catalysed by acyl-coenzyme A thioesterase 1/2/4: O6P43_017619, O6P43_027229; palmitoyl-protein thioesterase: O6P43_034061, O6P43_017286, O6P43_024381.
- Malonyl-CoA + Very-long-chain acyl-CoA => Very-long-chain 3-oxoacyl-CoA. Very-long-chain acyl-CoA + Malonyl-CoA <=> Very-long-chain 3-oxoacyl-CoA + CO2 + CoA (R10825, EC 2.3.1.199). Catalysed by 3-ketoacyl-CoA synthase: O6P43_007477, O6P43_008054, O6P43_017497, O6P43_025707, O6P43_000257, O6P43_009384, O6P43_027426, O6P43_001898, O6P43_028297, O6P43_011591, O6P43_019162, O6P43_003116, O6P43_003117, O6P43_012229, O6P43_003576, O6P43_021504, O6P43_005507, O6P43_022088, O6P43_015656, O6P43_032754, O6P43_015819, O6P43_016176, O6P43_023041.
- Very-long-chain 3-oxoacyl-CoA => Very-long-chain (3R)-3-hydroxyacyl-CoA. Very-long-chain (3R)-3-hydroxyacyl-CoA + NADP+ <=> Very-long-chain 3-oxoacyl-CoA + NADPH + H+ (R10826, EC 1.1.1.330). Catalysed by 17beta-estradiol 17-dehydrogenase / very-long-chain 3-oxoacyl-CoA reductase: O6P43_023925, O6P43_023926, O6P43_030542, O6P43_030543.
- Very-long-chain (3R)-3-hydroxyacyl-CoA => Very-long-chain trans-2,3-dehydroacyl-CoA. Very-long-chain (3R)-3-hydroxyacyl-CoA <=> Very-long-chain trans-2,3-dehydroacyl-CoA + H2O (R10827, EC 4.2.1.134). Catalysed by very-long-chain (3R)-3-hydroxyacyl-CoA dehydratase: O6P43_025216, O6P43_028280, O6P43_033237.
- Very-long-chain trans-2,3-dehydroacyl-CoA => Long-chain acyl-CoA. Very-long-chain acyl-CoA + NADP+ <=> Very-long-chain trans-2,3-dehydroacyl-CoA + NADPH + H+ (R10828, EC 1.3.1.93). Catalysed by very-long-chain enoyl-CoA reductase: O6P43_009334, O6P43_009337, O6P43_005677.
- Long-chain acyl-CoA => Long-chain fatty acid. Long-chain acyl-CoA + H2O <=> Long-chain fatty acid + CoA (R09450, EC 3.1.2.2). Catalysed by acyl-coenzyme A thioesterase 1/2/4: O6P43_017619, O6P43_027229.

[Modules complete in this genome]
- Fatty acid elongation in endoplasmic reticulum (M00415)
